# External stimuli response > toxic compounds > arsenic > arsenate reductase (ACR2)

Organism: Carpinus fangiana
Source: MapMan bin assignment (PLAZA 5.0)

Genes assigned to this bin (1):
- Cfa017635

Identifier: 26.7.2.1
Parent bin: External stimuli response > toxic compounds > arsenic
